UDP-alpha-D-glucuronate biosynthesis in Paenibacillus taihuensis

Class: Nucleotide-sugar biosynthesis. Proteins placed by automatic annotation (unreviewed entries).

Sub-pathway: UDP-alpha-D-glucuronate from UDP-alpha-D-glucose
Step 1 of 1: UDP-glucose 6-dehydrogenase (EC 1.1.1.22). Genes: A8990_16017 (A0A3D9Q0U2), A8990_15315 (A0A3D9Q9H3), A8990_11437 (A0A3D9RWZ9)
  UDP-alpha-D-glucose + 2 NAD(+) + H2O = UDP-alpha-D-glucuronate + 2 NADH + 3 H(+) [RHEA:23596]
